Clusters of the STRING functional association network
Organism: Vibrio mimicus
Each line gives the genes, then the name.

VM_00335, VM_05550, VM_06385, VM_06390, VM_09805 -> AsnC-type HTH domain
VM_01615, VM_02370, VM_06070, VM_06075, VM_06080, VM_06085, VM_06090, VM_06940, VM_06945, VM_07730, hpaA, hpaD, VM_07750, VM_07755, hpaE, VM_07765, VM_07770, hpaI, hpaH, hpaR, hpaC, VM_07815, VM_07820, VM_07825, VM_07830, VM_07835, VM_07840, VM_07845, VM_07850, VM_08165, VM_08170, VM_08175, VM_11220, citG, citX, citF, citE, citD, citC, VM_11255, oadG, VM_11275, dpiA, VM_13295, VM_13300, VM_13305, VM_13310, VM_13315, VM_18330, VM_18335 -> Mixed, incl. Tyrosine metabolism, and Single cache domain 3
VM_06070, VM_06075, VM_06080, VM_06085, VM_06090, VM_06940, VM_06945, VM_07815, VM_07820, VM_07825, VM_07830, VM_07835, VM_07840, VM_07845, VM_07850, VM_08165, VM_08170, VM_08175, VM_11220, citG, citX, citF, citE, citD, citC, VM_11255, oadG, VM_11275, dpiA, VM_18330, VM_18335 -> Mostly uncharacterized, incl. Single cache domain 3, and Bordetella uptake gene
VM_06070, VM_06075, VM_06080, VM_06085, VM_06090, VM_06940, VM_06945, VM_07815, VM_07820, VM_07825, VM_07830, VM_07835, VM_07840, VM_07845, VM_07850, VM_08165, VM_08170, VM_08175, VM_11275, dpiA, VM_18330, VM_18335 -> Mixed, incl. Single cache domain 3, and Bordetella uptake gene
VM_06070, VM_06075, VM_06080, VM_06085, VM_06090, VM_06940, VM_06945, VM_07820, VM_07830, VM_08165, VM_08170, VM_08175, VM_11275, dpiA, VM_18330, VM_18335 -> Mixed, incl. Single cache domain 3, and Bordetella uptake gene
VM_06940, VM_06945, VM_07820, VM_07830, VM_08165, VM_08170, VM_08175, VM_11275, dpiA, VM_18330, VM_18335 -> Mixed, incl. Single cache domain 3, and Signal transduction response regulator, citrate/malate metabolism
VM_06940, VM_06945, VM_11275, dpiA, VM_18330, VM_18335 -> Single cache domain 3, and Signal transduction response regulator, citrate/malate metabolism
queC, queE, queD, queF, folE -> Queuosine biosynthesis
VM_07820, VM_07830, VM_08165, VM_08170, VM_08175 -> Bordetella uptake gene, and Tripartite tricarboxylate transporter TctA family
VM_06070, VM_06075, VM_06080, VM_06085, VM_06090 -> Mixed, incl. Protein of unknown function DUF1468, and Bordetella uptake gene
VM_07815, VM_07825, VM_07835, VM_07840, VM_07845, VM_07850 -> Mixed, incl. D-alanine catabolic process, and Universal stress protein A family
citG, citX, citF, citE, citD -> Citrate (pro-3S)-lyase activity, and Prosthetic group biosynthetic process
VM_01615, VM_02370, VM_07730, hpaA, hpaD, VM_07750, VM_07755, hpaE, VM_07765, VM_07770, hpaI, hpaH, hpaR, hpaC, VM_13295, VM_13300, VM_13305, VM_13310, VM_13315 -> Tyrosine metabolism, and RutC-like superfamily
VM_01615, VM_07730, hpaD, VM_07755, hpaE, VM_07765, VM_07770, hpaI, hpaH, hpaC -> Degradation of aromatic compounds, and HpcH/HpaI aldolase/citrate lyase domain
VM_01615, VM_07755, hpaE, VM_07765, VM_07770 -> Degradation of aromatic compounds
VM_13295, VM_13300, VM_13305, VM_13310, VM_13315 -> Mixed, incl. Amidohydrolase 3, and Sodium:solute symporter family
VM_02495, VM_05240, VM_05245, VM_05250, VM_05255, VM_05265, VM_05270, selO, VM_05280, VM_05285, VM_05290, VM_06325, VM_06330, VM_06610, VM_06615, VM_06620, VM_06625, VM_06630, VM_07785, VM_07790, VM_07795, VM_08450, VM_08455, VM_08460, VM_08715, VM_12930, VM_13260, VM_13265, VM_13270, VM_13275, VM_15710, VM_15715, VM_15720, VM_17740, VM_17745, VM_18015, VM_18020, VM_18025, VM_18030, uxuA, VM_18510, VM_18515, VM_18520, VM_18525, VM_18530, uxaC, VM_18550 -> Mixed, incl. TRAP C4-dicarboxylate transport system permease DctM subunit, and TRAP transporter solute receptor DctP
VM_05280, VM_05285, VM_05290, VM_07785, VM_07790, VM_07795, VM_08450, VM_08455, VM_08460, VM_08715, VM_12930, VM_13260, VM_13265, VM_13270, VM_13275, VM_15710, VM_15715, VM_15720, VM_17740, VM_17745, VM_18015, VM_18020, VM_18025, VM_18030, uxuA, VM_18510, VM_18515, VM_18520, VM_18525, VM_18530, uxaC, VM_18550 -> Mixed, incl. TRAP C4-dicarboxylate transport system permease DctM subunit, and TRAP transporter solute receptor DctP
VM_05280, VM_05285, VM_05290, VM_07785, VM_07790, VM_07795, VM_15710, VM_15715, VM_15720, VM_17740, VM_17745, uxuA, VM_18510, VM_18515, VM_18520, VM_18525, VM_18530, uxaC, VM_18550 -> Mixed, incl. TRAP transporter large membrane protein DctM, and TRAP transporter solute receptor DctP
VM_05280, VM_05285, VM_05290, VM_15710, VM_15715, VM_15720, VM_17740, VM_17745, VM_18515, VM_18520, VM_18525 -> TRAP transporter large membrane protein DctM, and TRAP transporter solute receptor, DctP family
VM_15710, VM_15715, VM_15720, VM_18515, VM_18520, VM_18525 -> TRAP transporter solute receptor, DctP family, and TRAP transporter large membrane protein DctM
uxuA, VM_18510, VM_18530, uxaC, VM_18550 -> Glucuronate catabolic process, and Mannitol dehydrogenase
VM_08450, VM_08455, VM_08460, VM_08715, VM_12930, VM_13260, VM_13265, VM_13270, VM_13275, VM_18015, VM_18020, VM_18025, VM_18030 -> Mixed, incl. TRAP C4-dicarboxylate transport system permease DctM subunit, and Solute binding protein, TakP-like
VM_13260, VM_13265, VM_13270, VM_13275, VM_18015, VM_18020, VM_18025, VM_18030 -> Mixed, incl. TRAP transporter solute receptor, TAXI family, and TRAP C4-dicarboxylate transport system permease, fused DctM-DctQ
VM_08450, VM_08455, VM_08460, VM_08715, VM_12930 -> Solute binding protein, TakP-like, and Membrane transport protein
VM_02495, VM_05240, VM_05245, VM_05250, VM_05255, VM_05265, VM_05270, selO, VM_06325, VM_06330, VM_06610, VM_06615, VM_06620, VM_06625, VM_06630 -> Mixed, incl. CDP-alcohol phosphatidyltransferase, and ATP-binding cassette (ABC) transporter complex, substrate-binding subunit-containing
VM_00670, rsmD, VM_03775, smrA, VM_03785, cmk, rlmL, VM_07500, VM_07505, VM_07510, VM_08960, VM_09165, der -> Mixed, incl. Pseudouridine synthase, RsuA/RluB/E/F, and rRNA (guanine-N2-)-methyltransferase activity
VM_06610, VM_06615, VM_06620, VM_06625, VM_06630 -> ATP-binding cassette (ABC) transporter complex, substrate-binding subunit-containing, and CDP-alcohol phosphatidyltransferase
VM_05240, VM_05245, VM_05250, VM_05255, VM_05265, VM_05270, selO -> Mixed, incl. Protein adenylylation, and Cytidylyltransferase family
VM_00670, rsmD, cmk, VM_08960, VM_09165, der -> Mixed, incl. Pseudouridine synthase, RsuA/RluB/E/F, and N2,N2-dimethylguanosine tRNA methyltransferase
nqrA, nqrB, nqrC, nqrD, nqrE, nqrF, VM_03470, VM_03475, VM_03480, VM_03490, gloB, VM_04945, VM_04950, VM_04955, VM_04960, VM_04970, VM_04975, VM_07260, VM_08475, VM_08480, VM_08485, VM_08490, VM_08495, VM_08500, VM_08505, VM_08510, VM_08520, VM_08525, VM_09910, rnfA, rnfB, rnfC, rnfD, rnfG, rnfE, gloA, VM_10105, VM_10110, VM_10875, VM_10880, bfr, VM_13755 -> Mixed, incl. Translocase, and Ketone catabolic process
gloB, VM_04945, VM_04950, VM_04955, VM_04960, VM_04970, VM_04975, VM_07260, VM_08475, VM_08480, VM_08485, VM_08490, VM_08495, VM_08500, VM_08505, VM_08510, VM_08520, VM_08525, VM_09910, gloA, bfr, VM_13755 -> Mixed, incl. Ketone catabolic process, and Imelysin
gloB, VM_04945, VM_04950, VM_04955, VM_04960, VM_04970, VM_04975, VM_07260, VM_08475, VM_09910, gloA -> Mixed, incl. Ketone catabolic process, and Methyltransferase domain 25
gloB, VM_04950, VM_07260, VM_08475, VM_09910, gloA -> Ketone catabolic process, and Phosphotransferase enzyme family
VM_04945, VM_04955, VM_04960, VM_04970, VM_04975 -> Mixed, incl. Methyltransferase domain 25, and Protein of unknown function DUF2860
VM_08480, VM_08485, VM_08490, VM_08495, VM_08500, VM_08505, VM_08510, VM_08520, VM_08525, bfr, VM_13755 -> Mixed, incl. Imelysin, and Iron storage
VM_08480, VM_08485, VM_08490, VM_08495, VM_08500, VM_08505 -> Mixed, incl. Imelysin, and Cytochrome-c peroxidase activity
nqrA, nqrB, nqrC, nqrD, nqrE, nqrF, VM_03475, VM_03480, rnfA, rnfB, rnfC, rnfD, rnfG, rnfE, VM_10875, VM_10880 -> Ubiquinone, and Electron transport
nqrA, nqrB, nqrC, nqrD, nqrE, nqrF -> Oxidoreductase activity, acting on NAD(P)H, quinone or similar compound as acceptor
rnfA, rnfB, rnfC, rnfD, rnfG, rnfE -> NqrDE/RnfAE, and 4Fe-4S binding domain
